# Mucin type O-glycan biosynthesis - Venturia canescens
KEGG pathway vcan00512
Organism: Venturia canescens (Eukaryotes > Animals > Insects > Hymenoptera)
Projected from a reference pathway through KEGG orthologs, so not all of it need apply to this organism.
Class: Metabolism > Glycan biosynthesis and metabolism

[Reactions]
* [Protein]-L-serine + UDP-N-acetyl-D-galactosamine => Tn antigen. UDP-N-acetyl-D-galactosamine + [Protein]-L-serine <=> UDP + Tn antigen (R05907, EC 2.4.1.41). Catalysed by polypeptide N-acetylgalactosaminyltransferase: 122407437, Pgant9 (122407571), Pgant2 (122408244), Pgant35A (122409705), 122411075, Pgant6 (122411272), Pgant5 (122411738), 122413548, Pgant7 (122417415).
* Tn antigen => Thomsen-Friedenreich antigen. UDP-D-galactose + Tn antigen <=> UDP + Thomsen-Friedenreich antigen (R05908, EC 2.4.1.122). Catalysed by glycoprotein-N-acetylgalactosamine 3-beta-galactosyltransferase: 122407330, 122409013, 122409014, 122409977.
